# Tbc1d5
Organism: Mus musculus (translated from human by orthology)
Evidence: text mining, prediction, high-throughput screens or automatic expansion of pathway diagrams; not curated as such by hand
Identifier: Q80XQ2
Protein name: TBC1 domain family member 5

Text-mined or predicted regulation:
- Prkacb (cAMP-dependent protein kinase catalytic subunit beta) acts on Tbc1d5 [NetworKIN; PMID 17570479]
- Prkca acts on Tbc1d5 [NetworKIN; PMID 17570479]
- Transcription factors without a cited paper, each regulates transcription of Tbc1d5: Ahr, Arid3a, Atf2, Atf3, Batf, Bcl11a, Cebpb, Cebpg, Crem, E2f5, Erg, Fosl1, Foxk2, Foxp1, Gata1, Gtf2b, Hmbox1, Irf2, Irf4, Junb, Jund, Klf3, Kmt2a, Mafb, Maff, Mafg, Mafk, Meis1, Meis2, Myc, Ncoa3, Nfe2, Nfe2l2, Nr2f2, Onecut1, Pdx1, Pknox1, Runx3, Smad1, Sox2, Sox6, Spib, Tbp, Tcf7, Tead4, Terf2, Usf1, Zbtb33, Zfp384 [ReMap, DoRothEA confidence D]; Arnt, Gabpa, Nfe2l1, Zeb2 [ARACNe-GTEx, ReMap, DoRothEA confidence C]; Cebpa [HOCOMOCO, PAZAR, ReMap, DoRothEA confidence B]; Ctcf [ARACNe-GTEx, PAZAR, DoRothEA confidence D]; E2f1 [ENCODE-proximal, PAZAR, DoRothEA confidence D]; E2f4, Egr1, Esr1, Ets1, Gata3, Hnf4a, Mitf, Prdm14, Runx1, Tfap2c, Vdr, Znf263 [PAZAR, DoRothEA confidence D]; Fos, Gata2, Spi1, Tal1 [PAZAR, ReMap, DoRothEA confidence B]; Foxa1 [HOCOMOCO, JASPAR, PAZAR, ReMap, DoRothEA confidence B]; Nrf1 [ENCODE-proximal]; Otx2 [JASPAR, ReMap, DoRothEA confidence C]; Stat1 [JASPAR, PAZAR, DoRothEA confidence C]; Stat5a [HOCOMOCO, ReMap, DoRothEA confidence C]
- Phosphorylation at Ser44 by Prkacb [KEA; PMID 17570479]
- Phosphorylation at Thr45 by Prkca [KEA; PMID 17570479]